# External stimuli response > pathogen > defense mechanisms > systemic acquired resistance (SAR) > pipecolic acid metabolism

Organism: Carpinus fangiana
Source: MapMan bin assignment (PLAZA 5.0)

External stimuli response > pathogen > defense mechanisms > systemic acquired resistance (SAR) > pipecolic acid metabolism > aminotransferase (ALD1) (2):
- Cfa005635
- Cfa015936

External stimuli response > pathogen > defense mechanisms > systemic acquired resistance (SAR) > pipecolic acid metabolism > cyclodeaminase (SARD4) (3):
Cfa016296, Cfa016297, Cfa016299

External stimuli response > pathogen > defense mechanisms > systemic acquired resistance (SAR) > pipecolic acid metabolism > pipecolate oxidase (SOX) (4):
- Cfa013283
- Cfa013284
- Cfa013285
- Cfa013287

Identifier: 26.9.3.1.5
Parent bin: External stimuli response > pathogen > defense mechanisms > systemic acquired resistance (SAR)
Child terms with annotated genes: External stimuli response > pathogen > defense mechanisms > systemic acquired resistance (SAR) > pipecolic acid metabolism > aminotransferase (ALD1) (2); External stimuli response > pathogen > defense mechanisms > systemic acquired resistance (SAR) > pipecolic acid metabolism > cyclodeaminase (SARD4) (3); External stimuli response > pathogen > defense mechanisms > systemic acquired resistance (SAR) > pipecolic acid metabolism > pipecolate oxidase (SOX) (4)
